Acetyl-CoA biosynthesis in Zymobacter palmae

Class: Metabolic intermediate biosynthesis. Proteins placed by automatic annotation (unreviewed entries).

Sub-pathway: acetyl-CoA from acetate
Step 1 of 2: acetate kinase (EC 2.7.2.1). Genes: ackA (ZBT109_2281, A0A348HHB1)
  acetate + ATP = acetyl phosphate + ADP [RHEA:11352]
